# Toluene degradation - Brumicola nitratireducens
KEGG pathway gni00623
Organism: Brumicola nitratireducens (Prokaryotes > Bacteria > other Gammaproteobacteria > Brumicola)
Projected from a reference pathway through KEGG orthologs, so not all of it need apply to this organism.
Class: Metabolism > Xenobiotics biodegradation and metabolism

Reactions:
  4-Cresol => 4-Hydroxybenzaldehyde. 4-Cresol + 4 Oxidized azurin + H2O <=> 4-Hydroxybenzaldehyde + 4 Reduced azurin + 4 H+ (R02675, EC 1.17.9.1). Catalysed by 4-cresol dehydrogenase (hydroxylating) flavoprotein subunit: GNIT_2517.
  3-Chloro-2-methyldienelactone => 3-Chloro-2-methylmaleylacetate. 3-Chloro-2-methyldienelactone + H2O <=> 3-Chloro-2-methylmaleylacetate (R09220, EC 3.1.1.45). Catalysed by carboxymethylenebutenolidase: GNIT_0076.
  2-Chloro-5-methyl-cis-dienelactone => 2-Chloro-5-methylmaleylacetate. 2-Chloro-5-methyl-cis-dienelactone + H2O <=> 2-Chloro-5-methylmaleylacetate (R09222, EC 3.1.1.45). Catalysed by carboxymethylenebutenolidase: GNIT_0076.
  2,4-Dimethylphenol => 4-Hydroxy-3-methylbenzaldehyde. 2,4-Dimethylphenol + 4 Oxidized azurin + H2O <=> 4-Hydroxy-3-methylbenzaldehyde + 4 Reduced azurin + 4 H+ (R11194, EC 1.17.9.1). Catalysed by 4-cresol dehydrogenase (hydroxylating) flavoprotein subunit: GNIT_2517.
